A KEGG organism pathway
Organism: Arachis hypogaea (peanut) (Eukaryotes > Plants > Eudicots > Pea family)
Derived from the reference map by orthology, which does not show that the pathway is active here.

## Genes
112734244: cyclin-dependent kinase D-3 isoform X1 [K02202; EC 2.7.11.22, 2.7.11.23]
112751036: cyclin-dependent kinase D-3 [K02202; EC 2.7.11.22, 2.7.11.23]
112792077: cyclin-dependent kinase D-1 isoform X2 [K02202; EC 2.7.11.22, 2.7.11.23]
112802291: cyclin-dependent kinase D-3 isoform X1 [K02202; EC 2.7.11.22, 2.7.11.23]
112736391: DNA polymerase epsilon catalytic subunit A [K02324; EC 2.7.7.7]
112784756: LOW QUALITY PROTEIN: DNA polymerase epsilon catalytic subunit A-like [K02324; EC 2.7.7.7]
112750848: DNA polymerase epsilon subunit B [K02325; EC 2.7.7.7]
112802413: DNA polymerase epsilon subunit B [K02325; EC 2.7.7.7]
112736365: DNA polymerase epsilon subunit 3 [K02326; EC 2.7.7.7]
112784437: DNA polymerase epsilon subunit 3 [K02326; EC 2.7.7.7]
112707936: DNA polymerase delta catalytic subunit isoform X1 [K02327; EC 2.7.7.7]
112773275: DNA polymerase delta catalytic subunit isoform X1 [K02327; EC 2.7.7.7]
112701990: DNA polymerase I A, chloroplastic\/mitochondrial [K02335; EC 2.7.7.7]
112719764: DNA polymerase I B, chloroplastic\/mitochondrial [K02335; EC 2.7.7.7]
112764470: DNA polymerase I A, chloroplastic\/mitochondrial [K02335; EC 2.7.7.7]
112795637: DNA polymerase I B, chloroplastic\/mitochondrial [K02335; EC 2.7.7.7]
112709423: DNA-directed RNA polymerase II subunit RPB1-like [K03006; EC 2.7.7.6]
112737371: DNA-directed RNA polymerase II subunit RPB1-like [K03006; EC 2.7.7.6]
112747692: DNA-directed RNA polymerase II subunit RPB1 [K03006; EC 2.7.7.6]
112776980: DNA-directed RNA polymerase II subunit RPB1 isoform X1 [K03006; EC 2.7.7.6]
112779840: DNA-directed RNA polymerase II subunit RPB1-like [K03006; EC 2.7.7.6]
112800300: DNA-directed RNA polymerase II subunit RPB1 [K03006; EC 2.7.7.6]
112737347: DNA-directed RNA polymerases II, IV and V subunit 11 [K03008]
112789428: DNA-directed RNA polymerases II, IV and V subunit 11 [K03008]
112714593: DNA-directed RNA polymerase II subunit RPB2 [K03010; EC 2.7.7.6]
112784106: DNA-directed RNA polymerase II subunit RPB2 [K03010; EC 2.7.7.6]
112741976: DNA-directed RNA polymerases II, IV and V subunit 3 [K03011]
112703587: DNA polymerase delta subunit 3 isoform X1 [K03504]
112771064: DNA polymerase delta subunit 3 isoform X1 [K03504]
112707013: RING-box protein 1a [K03868; EC 2.3.2.32]
112737543: RING-box protein 1a [K03868; EC 2.3.2.32]
112771395: RING-box protein 1a [K03868; EC 2.3.2.32]
112784986: uncharacterized protein isoform X1 [K03868; EC 2.3.2.32]
112789617: RING-box protein 1a [K03868; EC 2.3.2.32]
112696724: replication protein A 70 kDa DNA-binding subunit A [K07466]
112709572: replication protein A 70 kDa DNA-binding subunit B [K07466]
112722590: replication protein A 70 kDa DNA-binding subunit B isoform X1 [K07466]
112723682: replication protein A 70 kDa DNA-binding subunit A-like [K07466]
112738310: replication protein A 70 kDa DNA-binding subunit A [K07466]
112747523: replication protein A 70 kDa DNA-binding subunit E-like [K07466]
112790491: replication protein A 70 kDa DNA-binding subunit A [K07466]
112800128: replication protein A 70 kDa DNA-binding subunit E-like [K07466]
112702883: protein DAMAGED DNA-BINDING 2 [K10140]
112766368: protein DAMAGED DNA-BINDING 2 [K10140]
112706432: WD repeat-containing protein ATCSA-1 isoform X1 [K10570]
112764968: WD repeat-containing protein ATCSA-1 isoform X1 [K10570]
112714320: cullin-4 [K10609]
112734759: cullin-4 [K10609]
112784262: cullin-4 [K10609]
112792523: cullin-4 [K10609]
112738424: DNA damage-binding protein 1a [K10610]
112785625: DNA damage-binding protein 1a [K10610]
112790579: DNA damage-binding protein 1a [K10610]
112779592: replication protein A 14 kDa subunit B [K10740]
112736438: DNA ligase 1 [K10747; EC 6.5.1.1, 6.5.1.6, 6.5.1.7]
112785285: DNA ligase 1 [K10747; EC 6.5.1.1, 6.5.1.6, 6.5.1.7]
112789564: replication factor C subunit 1 [K10754]
112706036: replication factor C subunit 2 isoform X1 [K10755]
112716013: replication factor C subunit 2 [K10755]
112722282: replication factor C subunit 2 [K10755]
112766116: replication factor C subunit 2 [K10755]
112805321: replication factor C subunit 2 [K10755]
112706056: replication factor C subunit 3 [K10756]
112716817: replication factor C subunit 3 [K10756]
112747893: uncharacterized protein LOC112747893 [K10756]
112765099: replication factor C subunit 3 [K10756]
112784022: replication factor C subunit 3 [K10756]
112800736: replication factor C subunit 3-like [K10756]
114927204: replication factor C subunit 3-like isoform X1 [K10756]
114927746: uncharacterized protein LOC114927746 [K10756]
112795525: ubiquitin receptor RAD23b [K10839]
112727073: protein CHROMATIN REMODELING 8 [K10841]
112739500: protein CHROMATIN REMODELING 8 isoform X1 [K10841]
112705145: general transcription and DNA repair factor IIH helicase\/translocase subunit XPB1 [K10843; EC 5.6.2.4]
112723009: general transcription and DNA repair factor IIH helicase\/translocase subunit XPB1 isoform X1 [K10843; EC 5.6.2.4]
112751918: general transcription and DNA repair factor IIH helicase subunit XPD [K10844; EC 5.6.2.3]
112802980: general transcription and DNA repair factor IIH helicase subunit XPD [K10844; EC 5.6.2.3]
112802052: general transcription and DNA repair factor IIH subunit TFB5 [K10845]
112695308: UV-stimulated scaffold protein A homolog [K23720]
112758450: UV-stimulated scaffold protein A homolog [K23720]

The pathway described above: Nucleotide excision repair - Arachis hypogaea (peanut)
KEGG pathway ahf03420
Class: Genetic Information Processing > Replication and repair
